L-tryptophan biosynthesis in Novipirellula aureliae

Class: Amino-acid biosynthesis. Proteins placed by automatic annotation (unreviewed entries).

Sub-pathway: L-tryptophan from chorismate
Step 1 of 5: anthranilate synthase (EC 4.1.3.27). Genes: trpE (Q31b_21330, A0A5C6E6K7)
  chorismate + L-glutamine = anthranilate + pyruvate + L-glutamate + H(+) [RHEA:21732]
Step 2 of 5: anthranilate phosphoribosyltransferase (EC 2.4.2.18). Genes: trpD (Q31b_38520, A0A5C6DRE8)
  N-(5-phospho-beta-D-ribosyl)anthranilate + diphosphate = 5-phospho-alpha-D-ribose 1-diphosphate + anthranilate [RHEA:11768]
Step 3 of 5: phosphoribosylanthranilate isomerase (EC 5.3.1.24). Genes: trpF (Q31b_15410, A0A5C6E944)
  N-(5-phospho-beta-D-ribosyl)anthranilate = 1-(2-carboxyphenylamino)-1-deoxy-D-ribulose 5-phosphate [RHEA:21540]
Step 4 of 5: indole-3-glycerol-phosphate synthase (EC 4.1.1.48). Genes: trpC (Q31b_06370, A0A5C6EAC0)
  1-(2-carboxyphenylamino)-1-deoxy-D-ribulose 5-phosphate + H(+) = (1S,2R)-1-C-(indol-3-yl)glycerol 3-phosphate + CO2 + H2O [RHEA:23476]
Step 5 of 5: tryptophan synthase (EC 4.2.1.20). Genes: trpB_2 (Q31b_53690, A0A5C6DDF9), trpA (Q31b_37220, A0A5C6DSQ1), trpB_1 (Q31b_11130, A0A5C6ED85)
  (1S,2R)-1-C-(indol-3-yl)glycerol 3-phosphate + L-serine = D-glyceraldehyde 3-phosphate + L-tryptophan + H2O [RHEA:10532]
